scatter factor/hepatocyte growth factor signaling pathway
Heterocephalus glaber, Rat Genome Database Pathway Ontology annotations

Scatter factor/hepatocyte growth factor signaling impacts on various biological processes such as proliferation and survival, morphogenesis and motility. SF/HGF and its receptor c-Met have also been implicated in tumor growth and angiogenesis.

Identifier: PW:0000578
Parent terms: is a growth factor signaling pathway
Child terms with annotated genes: altered scatter factor/hepatocyte growth factor signaling pathway (1)
Evidence codes: ISO sequence orthology

Genes annotated directly (11):
- Cbl (Cbl proto-oncogene): ISO PMID:18175071
- Crkl (CRK like proto-oncogene, adaptor protein): ISO PMID:14685170
- Gab1 (GRB2 associated binding protein 1): ISO PMID:14685170
- Grb2 (growth factor receptor bound protein 2): ISO PMID:14685170
- Hgf (hepatocyte growth factor): ISO PMID:14685170
- Met (MET proto-oncogene, receptor tyrosine kinase): ISO PMID:14685170; ISO PMID:17065554
- Pik3r1 (phosphoinositide-3-kinase regulatory subunit 1): ISO PMID:14685170
- Plcg1 (phospholipase C gamma 1): ISO PMID:14685170
- Ptpn11 (protein tyrosine phosphatase non-receptor type 11): ISO PMID:14685170
- Shc1 (SHC adaptor protein 1): ISO PMID:14685170
- Src (SRC proto-oncogene, non-receptor tyrosine kinase): ISO PMID:14685170
